A KEGG organism pathway
Organism: Lelliottia amnigena (Prokaryotes > Bacteria > Enterobacteria > Lelliottia)
The steps and any description are KEGG's general ones. This genome's genes are matched to them by orthology.

Reaction sequence 1:
(1) Acetyl-CoA <=> Acetyl phosphate. Acetyl-CoA + Orthophosphate <=> CoA + Acetyl phosphate (R00230, EC 2.3.1.8). Catalysed by phosphate acetyltransferase: A8A57_14775.
(2) Acetyl phosphate <=> Acetate. ATP + Acetate <=> ADP + Acetyl phosphate (R00315, EC 2.7.2.1). Catalysed by acetate kinase: A8A57_14770.

Further reactions:
Taurine => 5-L-Glutamyl-taurine. (5-L-Glutamyl)-peptide + Taurine <=> Peptide + 5-L-Glutamyl-taurine (R01687, EC 2.3.2.2). Catalysed by gamma-glutamyltranspeptidase / glutathione hydrolase: A8A57_04300, A8A57_20060.
Taurine => Aminoacetaldehyde + Sulfite. Taurine + 2-Oxoglutarate + Oxygen <=> Sulfite + Aminoacetaldehyde + Succinate + CO2 (R05320, EC 1.14.11.17). Catalysed by taurine dioxygenase: A8A57_04455.

The pathway described above: Taurine and hypotaurine metabolism - Lelliottia amnigena
KEGG pathway laz00430
Class: Metabolism > Metabolism of other amino acids

Modules complete in this genome:
Phosphate acetyltransferase-acetate kinase pathway, acetyl-CoA => acetate (M00579)
